Organism: Trifolium pratense
Source: MapMan bin assignment (PLAZA 5.0)

Genes assigned to this bin (1):
- TPR.G10304

MapMan bin: Cell cycle organisation > mitosis and meiosis > meiotic recombination > meiotic double strand break initiation > accessory protein (PRD3/PAIR1)
Identifier: 13.3.5.2.4
Parent bin: Cell cycle organisation > mitosis and meiosis > meiotic recombination > meiotic double strand break initiation
